Organism: Bathycoccus prasinos
Source: PlantRegMap (part 1 of 2)
Method: promoter scan with the factor's binding motif, no further support

Genes with the motif in their promoter (3736):
AOX, AtpB, AtpE, Bathy01g00010, Bathy01g00070, Bathy01g00080, Bathy01g00110, Bathy01g00120, Bathy01g00140, Bathy01g00170, Bathy01g00180, Bathy01g00220, Bathy01g00280, Bathy01g00290, Bathy01g00300, Bathy01g00320, Bathy01g00340, Bathy01g00360, Bathy01g00370, Bathy01g00390, Bathy01g00420, Bathy01g00450, Bathy01g00460, Bathy01g00470, Bathy01g00480,
Bathy01g00490, Bathy01g00510, Bathy01g00540, Bathy01g00550, Bathy01g00560, Bathy01g00570, Bathy01g00580, Bathy01g00590, Bathy01g00630, Bathy01g00640, Bathy01g00660, Bathy01g00690, Bathy01g00700, Bathy01g00710, Bathy01g00740, Bathy01g00750, Bathy01g00770, Bathy01g00800, Bathy01g00810, Bathy01g00840, Bathy01g00850, Bathy01g00900, Bathy01g00920, Bathy01g00930, Bathy01g00950,
Bathy01g00980, Bathy01g00990, Bathy01g01000, Bathy01g01020, Bathy01g01030, Bathy01g01040, Bathy01g01070, Bathy01g01180, Bathy01g01250, Bathy01g01260, Bathy01g01270, Bathy01g01290, Bathy01g01300, Bathy01g01310, Bathy01g01330, Bathy01g01340, Bathy01g01350, Bathy01g01360, Bathy01g01370, Bathy01g01390, Bathy01g01400, Bathy01g01460, Bathy01g01530, Bathy01g01540, Bathy01g01570,
Bathy01g01580, Bathy01g01590, Bathy01g01600, Bathy01g01610, Bathy01g01640, Bathy01g01670, Bathy01g01680, Bathy01g01690, Bathy01g01740, Bathy01g01790, Bathy01g01800, Bathy01g01890, Bathy01g01900, Bathy01g01910, Bathy01g01920, Bathy01g01930, Bathy01g01950, Bathy01g01970, Bathy01g01990, Bathy01g02000, Bathy01g02030, Bathy01g02070, Bathy01g02080, Bathy01g02210, Bathy01g02220,
Bathy01g02270, Bathy01g02320, Bathy01g02330, Bathy01g02340, Bathy01g02350, Bathy01g02360, Bathy01g02370, Bathy01g02400, Bathy01g02410, Bathy01g02420, Bathy01g02430, Bathy01g02440, Bathy01g02460, Bathy01g02470, Bathy01g02520, Bathy01g02530, Bathy01g02560, Bathy01g02580, Bathy01g02590, Bathy01g02610, Bathy01g02630, Bathy01g02640, Bathy01g02650, Bathy01g02690, Bathy01g02700,
Bathy01g02720, Bathy01g02730, Bathy01g02740, Bathy01g02780, Bathy01g02790, Bathy01g02800, Bathy01g02810, Bathy01g02820, Bathy01g02960, Bathy01g02970, Bathy01g02980, Bathy01g03000, Bathy01g03010, Bathy01g03020, Bathy01g03030, Bathy01g03040, Bathy01g03050, Bathy01g03060, Bathy01g03080, Bathy01g03090, Bathy01g03100, Bathy01g03110, Bathy01g03120, Bathy01g03140, Bathy01g03150,
Bathy01g03190, Bathy01g03200, Bathy01g03230, Bathy01g03240, Bathy01g03260, Bathy01g03270, Bathy01g03290, Bathy01g03330, Bathy01g03350, Bathy01g03360, Bathy01g03370, Bathy01g03430, Bathy01g03450, Bathy01g03460, Bathy01g03500, Bathy01g03530, Bathy01g03560, Bathy01g03570, Bathy01g03580, Bathy01g03590, Bathy01g03610, Bathy01g03670, Bathy01g03680, Bathy01g03720, Bathy01g03730,
Bathy01g03760, Bathy01g03770, Bathy01g03780, Bathy01g03790, Bathy01g03800, Bathy01g03810, Bathy01g03820, Bathy01g03880, Bathy01g03890, Bathy01g03920, Bathy01g03960, Bathy01g04000, Bathy01g04090, Bathy01g04100, Bathy01g04110, Bathy01g04120, Bathy01g04150, Bathy01g04160, Bathy01g04210, Bathy01g04230, Bathy01g04240, Bathy01g04260, Bathy01g04270, Bathy01g04280, Bathy01g04290,
Bathy01g04300, Bathy01g04310, Bathy01g04320, Bathy01g04330, Bathy01g04400, Bathy01g04460, Bathy01g04470, Bathy01g04520, Bathy01g04530, Bathy01g04540, Bathy01g04550, Bathy01g04560, Bathy01g04570, Bathy01g04630, Bathy01g04650, Bathy01g04660, Bathy01g04670, Bathy01g04700, Bathy01g04730, Bathy01g04790, Bathy01g04800, Bathy01g04840, Bathy01g04890, Bathy01g04900, Bathy01g04910,
Bathy01g04920, Bathy01g04930, Bathy01g04940, Bathy01g04950, Bathy01g04970, Bathy01g04980, Bathy01g04990, Bathy01g05000, Bathy01g05020, Bathy01g05030, Bathy01g05040, Bathy01g05050, Bathy01g05060, Bathy01g05080, Bathy01g05090, Bathy01g05100, Bathy01g05120, Bathy01g05130, Bathy01g05150, Bathy01g05160, Bathy01g05170, Bathy01g05210, Bathy01g05220, Bathy01g05230, Bathy01g05240,
Bathy01g05250, Bathy01g05280, Bathy01g05340, Bathy01g05380, Bathy01g05400, Bathy01g05440, Bathy01g05450, Bathy01g05460, Bathy01g05470, Bathy01g05480, Bathy01g05490, Bathy01g05500, Bathy01g05510, Bathy01g05600, Bathy01g05610, Bathy01g05620, Bathy01g05630, Bathy01g05640, Bathy01g05650, Bathy01g05660, Bathy01g05700, Bathy01g05710, Bathy01g05770, Bathy01g05780, Bathy01g05810,
Bathy01g05820, Bathy01g05830, Bathy01g05880, Bathy01g05900, Bathy01g05910, Bathy01g05930, Bathy01g05950, Bathy01g05960, Bathy01g05970, Bathy01g05980, Bathy01g06000, Bathy01g06010, Bathy01g06040, Bathy01g06050, Bathy01g06060, Bathy01g06090, Bathy01g06100, Bathy01g06130, Bathy01g06160, Bathy01g06180, Bathy01g06210, Bathy01g06220, Bathy01g06230, Bathy01g06260, Bathy01g06330,
Bathy01g06340, Bathy01g06350, Bathy01g06360, Bathy01g06380, Bathy01g06400, Bathy01g06410, Bathy01g06420, Bathy01g06430, Bathy01g06440, Bathy01g06460, Bathy01g06470, Bathy01g06540, Bathy01g06550, Bathy01g06570, Bathy01g06580, Bathy01g06620, Bathy01g06660, Bathy01g06670, Bathy01g06700, Bathy01g06730, Bathy01g06740, Bathy01g06760, Bathy01g06770, Bathy01g06810, Bathy01g06820,
Bathy01g06830, Bathy01g06840, Bathy01g06910, Bathy01g06940, Bathy01g06960, Bathy01g06970, Bathy01g06990, Bathy01g07000, Bathy01g07010, Bathy01g07020, Bathy01g07030, Bathy01g07040, Bathy01g07050, Bathy01g07060, Bathy01g07070, Bathy01g07090, Bathy01g07100, Bathy01g07110, Bathy01g07120, Bathy01g07130, Bathy01g07140, Bathy01g07160, Bathy01g07180, Bathy01g07230, Bathy01g07240,
Bathy01g07340, Bathy01g07350, Bathy02g00080, Bathy02g00090, Bathy02g00100, Bathy02g00120, Bathy02g00140, Bathy02g00170, Bathy02g00180, Bathy02g00190, Bathy02g00230, Bathy02g00240, Bathy02g00260, Bathy02g00300, Bathy02g00310, Bathy02g00320, Bathy02g00340, Bathy02g00350, Bathy02g00360, Bathy02g00400, Bathy02g00410, Bathy02g00420, Bathy02g00430, Bathy02g00440, Bathy02g00450,
Bathy02g00460, Bathy02g00470, Bathy02g00480, Bathy02g00510, Bathy02g00520, Bathy02g00540, Bathy02g00550, Bathy02g00560, Bathy02g00580, Bathy02g00590, Bathy02g00600, Bathy02g00610, Bathy02g00620, Bathy02g00650, Bathy02g00660, Bathy02g00670, Bathy02g00690, Bathy02g00700, Bathy02g00720, Bathy02g00730, Bathy02g00740, Bathy02g00760, Bathy02g00980, Bathy02g00990, Bathy02g01040,
Bathy02g01050, Bathy02g01060, Bathy02g01070, Bathy02g01080, Bathy02g01090, Bathy02g01100, Bathy02g01170, Bathy02g01180, Bathy02g01190, Bathy02g01200, Bathy02g01220, Bathy02g01230, Bathy02g01240, Bathy02g01250, Bathy02g01260, Bathy02g01270, Bathy02g01290, Bathy02g01330, Bathy02g01360, Bathy02g01370, Bathy02g01410, Bathy02g01420, Bathy02g01470, Bathy02g01480, Bathy02g01520,
Bathy02g01570, Bathy02g01640, Bathy02g01670, Bathy02g01680, Bathy02g01750, Bathy02g01760, Bathy02g01770, Bathy02g01850, Bathy02g01860, Bathy02g01900, Bathy02g01910, Bathy02g01940, Bathy02g02010, Bathy02g02030, Bathy02g02040, Bathy02g02050, Bathy02g02060, Bathy02g02100, Bathy02g02110, Bathy02g02140, Bathy02g02180, Bathy02g02190, Bathy02g02210, Bathy02g02230, Bathy02g02240,
Bathy02g02270, Bathy02g02290, Bathy02g02330, Bathy02g02410, Bathy02g02460, Bathy02g02480, Bathy02g02500, Bathy02g02510, Bathy02g02520, Bathy02g02610, Bathy02g02640, Bathy02g02650, Bathy02g02670, Bathy02g02700, Bathy02g02710, Bathy02g02720, Bathy02g02730, Bathy02g02760, Bathy02g02770, Bathy02g02780, Bathy02g02790, Bathy02g02880, Bathy02g03080, Bathy02g03090, Bathy02g03110,
Bathy02g03120, Bathy02g03170, Bathy02g03200, Bathy02g03210, Bathy02g03230, Bathy02g03280, Bathy02g03290, Bathy02g03370, Bathy02g03380, Bathy02g03390, Bathy02g03400, Bathy02g03460, Bathy02g03480, Bathy02g03530, Bathy02g03540, Bathy02g03550, Bathy02g03620, Bathy02g03700, Bathy02g03710, Bathy02g03720, Bathy02g03730, Bathy02g03740, Bathy02g03750, Bathy02g03760, Bathy02g03780,
Bathy02g03880, Bathy02g03890, Bathy02g03900, Bathy02g03930, Bathy02g03940, Bathy02g03950, Bathy02g03960, Bathy02g03980, Bathy02g03990, Bathy02g04020, Bathy02g04030, Bathy02g04070, Bathy02g04080, Bathy02g04100, Bathy02g04120, Bathy02g04130, Bathy02g04140, Bathy02g04150, Bathy02g04160, Bathy02g04170, Bathy02g04180, Bathy02g04250, Bathy02g04270, Bathy02g04290, Bathy02g04300,
Bathy02g04330, Bathy02g04340, Bathy02g04380, Bathy02g04390, Bathy02g04400, Bathy02g04410, Bathy02g04420, Bathy02g04430, Bathy02g04440, Bathy02g04460, Bathy02g04470, Bathy02g04510, Bathy02g04520, Bathy02g04580, Bathy02g04640, Bathy02g04650, Bathy02g04690, Bathy02g04730, Bathy02g04820, Bathy02g04850, Bathy02g04870, Bathy02g04910, Bathy02g04920, Bathy02g04950, Bathy02g05000,
Bathy02g05010, Bathy02g05020, Bathy02g05040, Bathy02g05050, Bathy02g05100, Bathy02g05110, Bathy02g05120, Bathy02g05140, Bathy02g05150, Bathy02g05170, Bathy02g05180, Bathy02g05190, Bathy02g05200, Bathy02g05210, Bathy02g05220, Bathy02g05230, Bathy02g05240, Bathy02g05250, Bathy02g05300, Bathy02g05320, Bathy02g05330, Bathy02g05360, Bathy02g05370, Bathy02g05380, Bathy02g05400,
Bathy02g05410, Bathy02g05420, Bathy02g05440, Bathy02g05450, Bathy02g05470, Bathy02g05480, Bathy02g05500, Bathy02g05510, Bathy02g05520, Bathy02g05530, Bathy02g05560, Bathy02g05570, Bathy02g05580, Bathy02g05590, Bathy02g05600, Bathy02g05610, Bathy02g05620, Bathy02g05640, Bathy02g05700, Bathy02g05710, Bathy02g05770, Bathy02g05780, Bathy02g05810, Bathy02g05840, Bathy02g05850,
Bathy02g05880, Bathy02g05920, Bathy02g05930, Bathy02g05990, Bathy02g06000, Bathy02g06030, Bathy02g06040, Bathy02g06050, Bathy02g06060, Bathy02g06070, Bathy02g06080, Bathy02g06090, Bathy02g06110, Bathy02g06120, Bathy02g06130, Bathy02g06140, Bathy02g06160, Bathy03g00020, Bathy03g00030, Bathy03g00040, Bathy03g00050, Bathy03g00080, Bathy03g00110, Bathy03g00120, Bathy03g00150,
Bathy03g00170, Bathy03g00180, Bathy03g00190, Bathy03g00200, Bathy03g00210, Bathy03g00220, Bathy03g00230, Bathy03g00250, Bathy03g00260, Bathy03g00280, Bathy03g00300, Bathy03g00310, Bathy03g00320, Bathy03g00350, Bathy03g00360, Bathy03g00370, Bathy03g00380, Bathy03g00390, Bathy03g00400, Bathy03g00410, Bathy03g00420, Bathy03g00430, Bathy03g00440, Bathy03g00450, Bathy03g00470,
Bathy03g00480, Bathy03g00490, Bathy03g00500, Bathy03g00510, Bathy03g00520, Bathy03g00530, Bathy03g00540, Bathy03g00550, Bathy03g00570, Bathy03g00580, Bathy03g00600, Bathy03g00620, Bathy03g00640, Bathy03g00650, Bathy03g00680, Bathy03g00690, Bathy03g00710, Bathy03g00720, Bathy03g00740, Bathy03g00750, Bathy03g00760, Bathy03g00790, Bathy03g00800, Bathy03g00820, Bathy03g00850,
Bathy03g00860, Bathy03g00880, Bathy03g00890, Bathy03g00950, Bathy03g00990, Bathy03g01000, Bathy03g01010, Bathy03g01030, Bathy03g01080, Bathy03g01090, Bathy03g01100, Bathy03g01120, Bathy03g01130, Bathy03g01140, Bathy03g01150, Bathy03g01160, Bathy03g01190, Bathy03g01270, Bathy03g01280, Bathy03g01290, Bathy03g01360, Bathy03g01370, Bathy03g01390, Bathy03g01410, Bathy03g01420,
Bathy03g01440, Bathy03g01490, Bathy03g01500, Bathy03g01510, Bathy03g01520, Bathy03g01530, Bathy03g01550, Bathy03g01560, Bathy03g01590, Bathy03g01600, Bathy03g01630, Bathy03g01640, Bathy03g01660, Bathy03g01670, Bathy03g01710, Bathy03g01720, Bathy03g01750, Bathy03g01760, Bathy03g01800, Bathy03g01810, Bathy03g01820, Bathy03g01840, Bathy03g01870, Bathy03g01880, Bathy03g01890,
Bathy03g01930, Bathy03g01980, Bathy03g01990, Bathy03g02000, Bathy03g02060, Bathy03g02100, Bathy03g02110, Bathy03g02130, Bathy03g02180, Bathy03g02200, Bathy03g02210, Bathy03g02220, Bathy03g02250, Bathy03g02320, Bathy03g02380, Bathy03g02420, Bathy03g02430, Bathy03g02440, Bathy03g02490, Bathy03g02530, Bathy03g02540, Bathy03g02580, Bathy03g02590, Bathy03g02640, Bathy03g02670,
Bathy03g02710, Bathy03g02720, Bathy03g02730, Bathy03g02750, Bathy03g02760, Bathy03g02770, Bathy03g02780, Bathy03g02920, Bathy03g02940, Bathy03g02990, Bathy03g03000, Bathy03g03010, Bathy03g03020, Bathy03g03030, Bathy03g03080, Bathy03g03130, Bathy03g03160, Bathy03g03180, Bathy03g03190, Bathy03g03210, Bathy03g03220, Bathy03g03230, Bathy03g03270, Bathy03g03310, Bathy03g03320,
Bathy03g03330, Bathy03g03350, Bathy03g03360, Bathy03g03380, Bathy03g03390, Bathy03g03410, Bathy03g03430, Bathy03g03440, Bathy03g03500, Bathy03g03510, Bathy03g03540, Bathy03g03560, Bathy03g03580, Bathy03g03590, Bathy03g03630, Bathy03g03660, Bathy03g03670, Bathy03g03730, Bathy03g03760, Bathy03g03770, Bathy03g03810, Bathy03g03840, Bathy03g03850, Bathy03g03870, Bathy03g03900,
Bathy03g03910, Bathy03g03920, Bathy03g03930, Bathy03g03940, Bathy03g03950, Bathy03g03960, Bathy03g03980, Bathy03g03990, Bathy03g04000, Bathy03g04020, Bathy03g04100, Bathy03g04110, Bathy03g04190, Bathy03g04220, Bathy03g04230, Bathy03g04290, Bathy03g04340, Bathy03g04350, Bathy03g04360, Bathy03g04370, Bathy03g04390, Bathy03g04400, Bathy03g04410, Bathy03g04420, Bathy03g04430,
Bathy03g04440, Bathy03g04450, Bathy03g04460, Bathy03g04480, Bathy03g04490, Bathy03g04500, Bathy03g04510, Bathy03g04530, Bathy03g04540, Bathy03g04550, Bathy03g04570, Bathy03g04610, Bathy03g04620, Bathy03g04640, Bathy03g04650, Bathy03g04660, Bathy03g04690, Bathy03g04700, Bathy03g04710, Bathy03g04720, Bathy03g04760, Bathy03g04770, Bathy03g04800, Bathy03g04810, Bathy03g04820,
Bathy03g04860, Bathy03g04870, Bathy03g04880, Bathy03g04890, Bathy03g04910, Bathy03g04920, Bathy03g04980, Bathy03g04990, Bathy03g05000, Bathy03g05010, Bathy03g05020, Bathy03g05040, Bathy03g05070, Bathy03g05110, Bathy03g05120, Bathy03g05130, Bathy03g05140, Bathy03g05170, Bathy03g05180, Bathy03g05210, Bathy03g05290, Bathy03g05320, Bathy03g05350, Bathy03g05360, Bathy03g05370,
Bathy03g05410, Bathy03g05420, Bathy03g05430, Bathy03g05440, Bathy03g05450, Bathy03g05460, Bathy03g05470, Bathy03g05480, Bathy03g05490, Bathy03g05520, Bathy03g05530, Bathy03g05620, Bathy03g05630, Bathy03g05650, Bathy03g05660, Bathy03g05700, Bathy03g05740, Bathy03g05750, Bathy03g05760, Bathy04g00030, Bathy04g00040, Bathy04g00050, Bathy04g00060, Bathy04g00090, Bathy04g00100,
Bathy04g00160, Bathy04g00170, Bathy04g00200, Bathy04g00230, Bathy04g00240, Bathy04g00260, Bathy04g00270, Bathy04g00280, Bathy04g00300, Bathy04g00310, Bathy04g00320, Bathy04g00330, Bathy04g00340, Bathy04g00350, Bathy04g00360, Bathy04g00390, Bathy04g00400, Bathy04g00410, Bathy04g00420, Bathy04g00430, Bathy04g00460, Bathy04g00470, Bathy04g00480, Bathy04g00490, Bathy04g00500,
Bathy04g00510, Bathy04g00540, Bathy04g00690, Bathy04g00700, Bathy04g00770, Bathy04g00800, Bathy04g00820, Bathy04g00830, Bathy04g00840, Bathy04g00870, Bathy04g00880, Bathy04g00890, Bathy04g00920, Bathy04g00940, Bathy04g00950, Bathy04g00960, Bathy04g00970, Bathy04g01010, Bathy04g01030, Bathy04g01060, Bathy04g01070, Bathy04g01080, Bathy04g01100, Bathy04g01110, Bathy04g01140,
Bathy04g01150, Bathy04g01200, Bathy04g01210, Bathy04g01220, Bathy04g01230, Bathy04g01250, Bathy04g01280, Bathy04g01290, Bathy04g01330, Bathy04g01340, Bathy04g01350, Bathy04g01360, Bathy04g01370, Bathy04g01400, Bathy04g01420, Bathy04g01430, Bathy04g01440, Bathy04g01490, Bathy04g01520, Bathy04g01530, Bathy04g01560, Bathy04g01590, Bathy04g01600, Bathy04g01650, Bathy04g01670,
Bathy04g01700, Bathy04g01710, Bathy04g01780, Bathy04g01820, Bathy04g01830, Bathy04g01840, Bathy04g01850, Bathy04g01860, Bathy04g01870, Bathy04g01880, Bathy04g01890, Bathy04g01920, Bathy04g01990, Bathy04g02000, Bathy04g02050, Bathy04g02080, Bathy04g02100, Bathy04g02130, Bathy04g02140, Bathy04g02170, Bathy04g02180, Bathy04g02190, Bathy04g02200, Bathy04g02220, Bathy04g02260,
Bathy04g02290, Bathy04g02320, Bathy04g02370, Bathy04g02380, Bathy04g02400, Bathy04g02410, Bathy04g02450, Bathy04g02460, Bathy04g02480, Bathy04g02490, Bathy04g02500, Bathy04g02510, Bathy04g02530, Bathy04g02560, Bathy04g02590, Bathy04g02600, Bathy04g02610, Bathy04g02690, Bathy04g02710, Bathy04g02720, Bathy04g02730, Bathy04g02740, Bathy04g02760, Bathy04g02770, Bathy04g02780,
Bathy04g02795, Bathy04g02800, Bathy04g02820, Bathy04g02860, Bathy04g02870, Bathy04g02880, Bathy04g02890, Bathy04g02910, Bathy04g02920, Bathy04g02960, Bathy04g02990, Bathy04g03000, Bathy04g03010, Bathy04g03020, Bathy04g03050, Bathy04g03080, Bathy04g03090, Bathy04g03160, Bathy04g03170, Bathy04g03190, Bathy04g03250, Bathy04g03280, Bathy04g03320, Bathy04g03330, Bathy04g03350,
Bathy04g03380, Bathy04g03410, Bathy04g03420, Bathy04g03440, Bathy04g03450, Bathy04g03460, Bathy04g03470, Bathy04g03480, Bathy04g03490, Bathy04g03510, Bathy04g03520, Bathy04g03530, Bathy04g03540, Bathy04g03550, Bathy04g03570, Bathy04g03580, Bathy04g03590, Bathy04g03630, Bathy04g03640, Bathy04g03680, Bathy04g03690, Bathy04g03730, Bathy04g03750, Bathy04g03760, Bathy04g03780,
Bathy04g03810, Bathy04g03830, Bathy04g03840, Bathy04g03850, Bathy04g03860, Bathy04g03880, Bathy04g03990, Bathy04g04000, Bathy04g04010, Bathy04g04020, Bathy04g04030, Bathy04g04050, Bathy04g04060, Bathy04g04080, Bathy04g04090, Bathy04g04100, Bathy04g04110, Bathy04g04120, Bathy04g04150, Bathy04g04200, Bathy04g04220, Bathy04g04240, Bathy04g04290, Bathy04g04300, Bathy04g04350,
Bathy04g04360, Bathy04g04370, Bathy04g04380, Bathy04g04390, Bathy04g04400, Bathy04g04410, Bathy04g04420, Bathy04g04490, Bathy04g04500, Bathy04g04580, Bathy04g04650, Bathy04g04660, Bathy04g04700, Bathy04g04710, Bathy04g04730, Bathy04g04740, Bathy04g04760, Bathy04g04800, Bathy04g04830, Bathy04g04850, Bathy04g04860, Bathy04g04880, Bathy04g04890, Bathy04g04900, Bathy04g04910,
Bathy04g04920, Bathy04g04930, Bathy04g04940, Bathy04g04960, Bathy04g05000, Bathy04g05030, Bathy04g05070, Bathy04g05080, Bathy04g05090, Bathy05g00010, Bathy05g00020, Bathy05g00030, Bathy05g00100, Bathy05g00120, Bathy05g00130, Bathy05g00140, Bathy05g00190, Bathy05g00210, Bathy05g00220, Bathy05g00230, Bathy05g00240, Bathy05g00270, Bathy05g00280, Bathy05g00290, Bathy05g00300,
Bathy05g00310, Bathy05g00320, Bathy05g00330, Bathy05g00340, Bathy05g00350, Bathy05g00360, Bathy05g00390, Bathy05g00400, Bathy05g00410, Bathy05g00460, Bathy05g00500, Bathy05g00530, Bathy05g00560, Bathy05g00580, Bathy05g00590, Bathy05g00620, Bathy05g00660, Bathy05g00670, Bathy05g00720, Bathy05g00730, Bathy05g00750, Bathy05g00760, Bathy05g00800, Bathy05g00810, Bathy05g00820,
Bathy05g00830, Bathy05g00840, Bathy05g00900, Bathy05g00910, Bathy05g00920, Bathy05g00930, Bathy05g00940, Bathy05g00960, Bathy05g00970, Bathy05g01000, Bathy05g01010, Bathy05g01030, Bathy05g01040, Bathy05g01050, Bathy05g01110, Bathy05g01120, Bathy05g01150, Bathy05g01200, Bathy05g01210, Bathy05g01220, Bathy05g01230, Bathy05g01330, Bathy05g01340, Bathy05g01350, Bathy05g01360,
Bathy05g01370, Bathy05g01380, Bathy05g01390, Bathy05g01400, Bathy05g01430, Bathy05g01440, Bathy05g01470, Bathy05g01480, Bathy05g01500, Bathy05g01510, Bathy05g01550, Bathy05g01560, Bathy05g01590, Bathy05g01600, Bathy05g01630, Bathy05g01650, Bathy05g01690, Bathy05g01700, Bathy05g01730, Bathy05g01740, Bathy05g01750, Bathy05g01770, Bathy05g01790, Bathy05g01830, Bathy05g01840,
Bathy05g01850, Bathy05g01860, Bathy05g01870, Bathy05g01880, Bathy05g01890, Bathy05g01900, Bathy05g01910, Bathy05g01950, Bathy05g02000, Bathy05g02040, Bathy05g02070, Bathy05g02140, Bathy05g02150, Bathy05g02170, Bathy05g02210, Bathy05g02230, Bathy05g02260, Bathy05g02280, Bathy05g02300, Bathy05g02310, Bathy05g02320, Bathy05g02330, Bathy05g02390, Bathy05g02400, Bathy05g02410,
Bathy05g02440, Bathy05g02450, Bathy05g02500, Bathy05g02520, Bathy05g02530, Bathy05g02550, Bathy05g02590, Bathy05g02600, Bathy05g02610, Bathy05g02620, Bathy05g02630, Bathy05g02640, Bathy05g02670, Bathy05g02680, Bathy05g02690, Bathy05g02700, Bathy05g02710, Bathy05g02760, Bathy05g02790, Bathy05g02820, Bathy05g02850, Bathy05g02860, Bathy05g02880, Bathy05g02900, Bathy05g02930,
Bathy05g02940, Bathy05g02970, Bathy05g02980, Bathy05g02990, Bathy05g03000, Bathy05g03010, Bathy05g03020, Bathy05g03100, Bathy05g03110, Bathy05g03120, Bathy05g03130, Bathy05g03150, Bathy05g03170, Bathy05g03180, Bathy05g03210, Bathy05g03260, Bathy05g03290, Bathy05g03310, Bathy05g03320, Bathy05g03340, Bathy05g03350, Bathy05g03380, Bathy05g03390, Bathy05g03430, Bathy05g03440,
Bathy05g03450, Bathy05g03460, Bathy05g03500, Bathy05g03510, Bathy05g03540, Bathy05g03550, Bathy05g03560, Bathy05g03570, Bathy05g03590, Bathy05g03600, Bathy05g03610, Bathy05g03620, Bathy05g03630, Bathy05g03640, Bathy05g03690, Bathy05g03700, Bathy05g03720, Bathy05g03740, Bathy05g03750, Bathy05g03760, Bathy05g03780, Bathy05g03790, Bathy05g03810, Bathy05g03850, Bathy05g03880,
Bathy05g03890, Bathy05g03900, Bathy05g03930, Bathy05g03940, Bathy05g03970, Bathy05g04010, Bathy05g04020, Bathy05g04050, Bathy05g04090, Bathy05g04110, Bathy05g04120, Bathy05g04130, Bathy05g04140, Bathy05g04150, Bathy05g04160, Bathy05g04180, Bathy05g04190, Bathy05g04200, Bathy05g04230, Bathy05g04240, Bathy05g04250, Bathy05g04260, Bathy05g04350, Bathy05g04380, Bathy05g04390,
Bathy05g04400, Bathy05g04410, Bathy05g04440, Bathy05g04460, Bathy05g04470, Bathy05g04480, Bathy05g04500, Bathy05g04510, Bathy05g04550, Bathy05g04560, Bathy05g04570, Bathy05g04600, Bathy05g04630, Bathy05g04640, Bathy05g04650, Bathy05g04670, Bathy05g04680, Bathy05g04720, Bathy05g04730, Bathy05g04740, Bathy05g04750, Bathy05g04760, Bathy05g04770, Bathy05g04780, Bathy05g04790,
Bathy05g04800, Bathy05g04810, Bathy05g04850, Bathy05g04890, Bathy05g04900, Bathy05g04910, Bathy05g04920, Bathy05g04930, Bathy05g04940, Bathy05g04950, Bathy05g04960, Bathy05g04970, Bathy05g04980, Bathy05g05000, Bathy05g05040, Bathy05g05050, Bathy05g05060, Bathy05g05090, Bathy05g05160, Bathy05g05170, Bathy05g05190, Bathy05g05200, Bathy05g05210, Bathy06g00020, Bathy06g00030,
Bathy06g00060, Bathy06g00070, Bathy06g00120, Bathy06g00140, Bathy06g00150, Bathy06g00160, Bathy06g00180, Bathy06g00190, Bathy06g00200, Bathy06g00220, Bathy06g00230, Bathy06g00240, Bathy06g00250, Bathy06g00300, Bathy06g00330, Bathy06g00340, Bathy06g00350, Bathy06g00360, Bathy06g00370, Bathy06g00400, Bathy06g00430, Bathy06g00440, Bathy06g00450, Bathy06g00460, Bathy06g00470,
Bathy06g00480, Bathy06g00490, Bathy06g00500, Bathy06g00510, Bathy06g00530, Bathy06g00540, Bathy06g00550, Bathy06g00560, Bathy06g00580, Bathy06g00610, Bathy06g00620, Bathy06g00630, Bathy06g00660, Bathy06g00670, Bathy06g00680, Bathy06g00690, Bathy06g00700, Bathy06g00710, Bathy06g00770, Bathy06g00780, Bathy06g00790, Bathy06g00800, Bathy06g00820, Bathy06g00830, Bathy06g00840,
Bathy06g00850, Bathy06g00870, Bathy06g00930, Bathy06g00940, Bathy06g00950, Bathy06g00990, Bathy06g01000, Bathy06g01010, Bathy06g01060, Bathy06g01070, Bathy06g01080, Bathy06g01110, Bathy06g01120, Bathy06g01140, Bathy06g01150, Bathy06g01160, Bathy06g01180, Bathy06g01190, Bathy06g01200, Bathy06g01220, Bathy06g01230, Bathy06g01240, Bathy06g01290, Bathy06g01300, Bathy06g01310,
Bathy06g01320, Bathy06g01330, Bathy06g01390, Bathy06g01400, Bathy06g01410, Bathy06g01420, Bathy06g01440, Bathy06g01460, Bathy06g01510, Bathy06g01520, Bathy06g01530, Bathy06g01540, Bathy06g01560, Bathy06g01570, Bathy06g01590, Bathy06g01650, Bathy06g01660, Bathy06g01670, Bathy06g01690, Bathy06g01700, Bathy06g01750, Bathy06g01760, Bathy06g01790, Bathy06g01810, Bathy06g01860,
Bathy06g01870, Bathy06g01950, Bathy06g01970, Bathy06g01980, Bathy06g01990, Bathy06g02020, Bathy06g02030, Bathy06g02040, Bathy06g02050, Bathy06g02120, Bathy06g02130, Bathy06g02170, Bathy06g02180, Bathy06g02230, Bathy06g02280, Bathy06g02290, Bathy06g02300, Bathy06g02310, Bathy06g02330, Bathy06g02350, Bathy06g02370, Bathy06g02380, Bathy06g02420, Bathy06g02430, Bathy06g02500,
Bathy06g02510, Bathy06g02520, Bathy06g02530, Bathy06g02540, Bathy06g02550, Bathy06g02560, Bathy06g02570, Bathy06g02580, Bathy06g02610, Bathy06g02620, Bathy06g02650, Bathy06g02730, Bathy06g02760, Bathy06g02780, Bathy06g02820, Bathy06g02860, Bathy06g02880, Bathy06g02890, Bathy06g02960, Bathy06g02970, Bathy06g02980, Bathy06g02990, Bathy06g03000, Bathy06g03010, Bathy06g03020,
Bathy06g03090, Bathy06g03110, Bathy06g03120, Bathy06g03130, Bathy06g03150, Bathy06g03170, Bathy06g03190, Bathy06g03200, Bathy06g03230, Bathy06g03240, Bathy06g03290, Bathy06g03320, Bathy06g03350, Bathy06g03370, Bathy06g03380, Bathy06g03450, Bathy06g03480, Bathy06g03490, Bathy06g03500, Bathy06g03510, Bathy06g03530, Bathy06g03540, Bathy06g03550, Bathy06g03570, Bathy06g03690,
Bathy06g03780, Bathy06g03790, Bathy06g03810, Bathy06g03820, Bathy06g03830, Bathy06g03840, Bathy06g03850, Bathy06g03890, Bathy06g03930, Bathy06g03980, Bathy06g03990, Bathy06g04010, Bathy06g04020, Bathy06g04030, Bathy06g04040, Bathy06g04080, Bathy06g04100, Bathy06g04130, Bathy06g04140, Bathy06g04150, Bathy06g04160, Bathy06g04200, Bathy06g04230, Bathy06g04250, Bathy06g04270,
Bathy06g04280, Bathy06g04360, Bathy06g04370, Bathy06g04390, Bathy06g04400, Bathy06g04470, Bathy06g04480, Bathy06g04490, Bathy06g04520, Bathy06g04530, Bathy06g04540, Bathy06g04610, Bathy06g04630, Bathy06g04660, Bathy06g04670, Bathy06g04680, Bathy06g04690, Bathy06g04730, Bathy06g04740, Bathy06g04750, Bathy06g04790, Bathy06g04800, Bathy06g04820, Bathy06g04830, Bathy06g04840,
Bathy06g04850, Bathy06g04870, Bathy06g04880, Bathy06g04890, Bathy06g04900, Bathy06g04920, Bathy06g04930, Bathy06g04960, Bathy06g04970, Bathy06g05010, Bathy06g05020, Bathy06g05060, Bathy06g05080, Bathy06g05090, Bathy06g05100, Bathy06g05120, Bathy06g05130, Bathy06g05140, Bathy06g05150, Bathy06g05170, Bathy07g00020, Bathy07g00090, Bathy07g00110, Bathy07g00120, Bathy07g00130,
Bathy07g00140, Bathy07g00150, Bathy07g00160, Bathy07g00170, Bathy07g00180, Bathy07g00210, Bathy07g00250, Bathy07g00280, Bathy07g00290, Bathy07g00300, Bathy07g00310, Bathy07g00350, Bathy07g00420, Bathy07g00440, Bathy07g00500, Bathy07g00510, Bathy07g00520, Bathy07g00530, Bathy07g00560, Bathy07g00570, Bathy07g00580, Bathy07g00630, Bathy07g00640, Bathy07g00660, Bathy07g00670,
Bathy07g00700, Bathy07g00710, Bathy07g00750, Bathy07g00760, Bathy07g00780, Bathy07g00810, Bathy07g00820, Bathy07g00830, Bathy07g00840, Bathy07g00850, Bathy07g00860, Bathy07g00870, Bathy07g00880, Bathy07g00890, Bathy07g00900, Bathy07g00930, Bathy07g00940, Bathy07g00950, Bathy07g00980, Bathy07g00990, Bathy07g01000, Bathy07g01010, Bathy07g01090, Bathy07g01100, Bathy07g01110,
Bathy07g01120, Bathy07g01170, Bathy07g01180, Bathy07g01190, Bathy07g01200, Bathy07g01230, Bathy07g01270, Bathy07g01280, Bathy07g01300, Bathy07g01310, Bathy07g01360, Bathy07g01390, Bathy07g01450, Bathy07g01460, Bathy07g01470, Bathy07g01540, Bathy07g01550, Bathy07g01560, Bathy07g01600, Bathy07g01610, Bathy07g01650, Bathy07g01730, Bathy07g01750, Bathy07g01760, Bathy07g01800,
Bathy07g01860, Bathy07g01890, Bathy07g01900, Bathy07g01910, Bathy07g02000, Bathy07g02030, Bathy07g02050, Bathy07g02100, Bathy07g02110, Bathy07g02160, Bathy07g02170, Bathy07g02210, Bathy07g02220, Bathy07g02230, Bathy07g02260, Bathy07g02290, Bathy07g02300, Bathy07g02340, Bathy07g02350, Bathy07g02400, Bathy07g02410, Bathy07g02420, Bathy07g02450, Bathy07g02460, Bathy07g02480,
Bathy07g02530, Bathy07g02560, Bathy07g02570, Bathy07g02600, Bathy07g02610, Bathy07g02620, Bathy07g02630, Bathy07g02680, Bathy07g02690, Bathy07g02730, Bathy07g02740, Bathy07g02750, Bathy07g02770, Bathy07g02780, Bathy07g02790, Bathy07g02830, Bathy07g02870, Bathy07g02890, Bathy07g02900, Bathy07g02910, Bathy07g02950, Bathy07g02960, Bathy07g02970, Bathy07g03010, Bathy07g03070,
Bathy07g03080, Bathy07g03140, Bathy07g03150, Bathy07g03160, Bathy07g03170, Bathy07g03180, Bathy07g03190, Bathy07g03200, Bathy07g03210, Bathy07g03220, Bathy07g03230, Bathy07g03240, Bathy07g03260, Bathy07g03270, Bathy07g03280, Bathy07g03290, Bathy07g03360, Bathy07g03370, Bathy07g03380, Bathy07g03390, Bathy07g03400, Bathy07g03410, Bathy07g03420, Bathy07g03430, Bathy07g03470,
Bathy07g03480, Bathy07g03490, Bathy07g03500, Bathy07g03520, Bathy07g03540, Bathy07g03570, Bathy07g03580, Bathy07g03590, Bathy07g03600, Bathy07g03610, Bathy07g03620, Bathy07g03640, Bathy07g03680, Bathy07g03690, Bathy07g03700, Bathy07g03710, Bathy07g03720, Bathy07g03730, Bathy07g03740, Bathy07g03810, Bathy07g03850, Bathy07g03900, Bathy07g03930, Bathy07g03970, Bathy07g03990,
Bathy07g04000, Bathy07g04010, Bathy07g04040, Bathy07g04090, Bathy07g04100, Bathy07g04110, Bathy07g04130, Bathy07g04140, Bathy07g04160, Bathy07g04170, Bathy07g04240, Bathy07g04260, Bathy07g04280, Bathy07g04300, Bathy07g04310, Bathy07g04340, Bathy07g04360, Bathy07g04390, Bathy07g04400, Bathy07g04430, Bathy07g04440, Bathy07g04460, Bathy07g04470, Bathy07g04480, Bathy07g04490,
Bathy07g04570, Bathy07g04580, Bathy07g04620, Bathy07g04630, Bathy07g04640, Bathy07g04650, Bathy07g04690, Bathy07g04700, Bathy07g04730, Bathy07g04740, Bathy07g04750, Bathy07g04760, Bathy07g04790, Bathy07g04830, Bathy07g04860, Bathy08g00020, Bathy08g00030, Bathy08g00110, Bathy08g00120, Bathy08g00190, Bathy08g00200, Bathy08g00210, Bathy08g00220, Bathy08g00240, Bathy08g00250

Regulon: Bathy02g02870 targets
Product: hypothetical protein
